Nitrogen metabolism in Lachancea thermotolerans
Subsystem of ecModel_batch (Yeast-Species-GEMs, ec_Lachancea_thermotolerans_GEM), a genome-scale metabolic model of Lachancea thermotolerans. It holds 4 reactions and 5 genes.

reaction | equation | compartment | EC | gene rule | PMID
glutamate dehydrogenase (NADP) | 2-oxoglutarate + ammonium + H+ + NADPH → H2O + L-glutamate + NADP(+) | cytoplasm | 1.4.1.4 | GDH3 or GDH1 | -
glutamate dehydrogenase (NAD) (No1) | H2O + L-glutamate + NAD + 1.1574e-05 prot_C5DD00 → 2-oxoglutarate + ammonium + H+ + NADH | cytoplasm | - | GDH2 | -
glutamate synthase (NADH2) | 2-oxoglutarate + H+ + L-glutamine + NADH → 2 L-glutamate + NAD | cytoplasm | 1.4.1.14 | GLT1 | -
glutamine synthetase (No1) | ammonium + ATP + L-glutamate + 5.2709e-06 prot_C5DKV3 → ADP + H+ + L-glutamine + phosphate | cytoplasm | - | GLN1 | -

Genes: GDH3, GDH1, GLT1, GDH2, GLN1